S-adenosyl-L-methionine biosynthesis in Paenimyroides viscosum

Class: Amino-acid biosynthesis. Proteins placed by automatic annotation (unreviewed entries).

Sub-pathway: S-adenosyl-L-methionine from L-methionine
Step 1 of 1: methionine adenosyltransferase (EC 2.5.1.6). Genes: metK (EG242_03530, A0A3P1B6U1)
  L-methionine + ATP + H2O = S-adenosyl-L-methionine + phosphate + diphosphate [RHEA:21080]
